Organism: Bipolaris victoriae FI3. Proteins placed by automatic annotation (unreviewed entries).

Sub-pathway: myo-inositol from D-glucose 6-phosphate
Step 1 of 2: inositol-3-phosphate synthase (EC 5.5.1.4). Genes: COCVIDRAFT_101132 (W7E7I0)
  D-glucose 6-phosphate = 1D-myo-inositol 3-phosphate [RHEA:10716]
Step 2 of 2: inositol-phosphate phosphatase (EC 3.1.3.25). Genes: COCVIDRAFT_100475 (W7E7Z5), COCVIDRAFT_37183 (W7EL11), COCVIDRAFT_36114 (W7EPM1)
  a myo-inositol phosphate + H2O = myo-inositol + phosphate [RHEA:24056]

Pathway: myo-inositol biosynthesis (polyol metabolism) in Bipolaris victoriae FI3.
